Sulfate assimilation in Coptotermes formosanus

Class: Sulfur metabolism. Proteins placed by automatic annotation (unreviewed entries).

Other members. Genes: Cfor_02225 (A0A6L2Q5V4)
